One subsystem of EMBL GEMs Lutispora thermophila DSM 19022, a genome-scale metabolic model of Lutispora thermophila DSM 19022: 70 reactions and 66 genes.
The model file names no subsystems; reactions are grouped by the subsystem or pathway that their identifiers have in BiGG, VMH, KEGG or MetaCyc, so a group may be only a fragment of its pathway.

- H+ [extracellular space] + 2-Phosphoglycolate [extracellular space] <-> 2-Phosphoglycolate [cytosol] + H+ [cytosol]. 2 Phosphoglycolate transport inout via proton symport, no gene assigned.
- 3'-AMP [extracellular space] + H+ [extracellular space] <-> H+ [cytosol] + 3'-AMP [cytosol]. 3  AMP transport inout via proton symport, no gene assigned.
- 3'-cmp [extracellular space] + H+ [extracellular space] <-> H+ [cytosol] + 3'-cmp [cytosol]. 3  CMP transport in via proton symport, no gene assigned.
- 3'-GMP [extracellular space] + H+ [extracellular space] <-> H+ [cytosol] + 3'-GMP [cytosol]. Guanosine 3  phsophate transport inout via proton symport, no gene assigned.
- 3'-UMP [extracellular space] + H+ [extracellular space] <-> H+ [cytosol] + 3'-UMP [cytosol]. 3  UMP transport in via proton symport, no gene assigned.
- 5-Methylthio-D-ribose [extracellular space] + H+ [extracellular space] <-> 5-Methylthio-D-ribose [cytosol] + H+ [cytosol]. 5 Methylthio D ribose transport inout via proton symport, no gene assigned.
- ATP [cytosol] + H2O [cytosol] + L-Alanine [extracellular space] -> ADP [cytosol] + L-Alanine [cytosol] + H+ [cytosol] + Phosphate [cytosol]. L-alanine transport via ABC system, encoded by WP_073025813.1 and WP_073025946.1 and WP_073025947.1 and WP_073025948.1 and WP_084524469.1.
- L-Arabinose [extracellular space] + H+ [extracellular space] <-> L-Arabinose [cytosol] + H+ [cytosol]. L-arabinose transport via proton symport, no gene assigned.
- L-Aspartate [extracellular space] + H+ [extracellular space] <-> L-Aspartate [cytosol] + H+ [cytosol]. L aspartate reversible transport via proton symport, encoded by WP_073024151.1.
- ATP [cytosol] + Cadmium [cytosol] + H2O [cytosol] -> ADP [cytosol] + H+ [cytosol] + Phosphate [cytosol] + Cadmium [extracellular space]. Cadmium transport out via ABC system (EC 3.6.3.46), encoded by WP_073024502.1 or WP_073027998.1.
- ATP [cytosol] + H2O [cytosol] + Cellulose (n=6 repeating units) [extracellular space] -> ADP [cytosol] + H+ [cytosol] + Phosphate [cytosol] + Cellulose (n=6 repeating units) [cytosol]. Oligo-cellulose (6) transport via ABC system, no gene assigned.
- ATP [cytosol] + H2O [cytosol] + Choline sulfate [extracellular space] -> ADP [cytosol] + H+ [cytosol] + Phosphate [cytosol] + Choline sulfate [cytosol]. Choline sulfate transport in via ABC system, no gene assigned.
- Citrate [extracellular space] + H+ [extracellular space] + Nickel [extracellular space] -> Citrate [cytosol] + H+ [cytosol] + Nickel [cytosol]. Citrate transport in via Ni complex, no gene assigned.
- ATP [cytosol] + H2O [cytosol] + Co2+ [extracellular space] -> ADP [cytosol] + Co2+ [cytosol] + H+ [cytosol] + Phosphate [cytosol]. Cobalt transport via ABC system, encoded by (WP_073025124.1 and WP_073025125.1 and WP_073025126.1) or (WP_073025439.1 and WP_073025440.1 and WP_073025441.1).
- Coenzyme A [extracellular space] <-> Coenzyme A [cytosol]. COAt, no gene assigned.
- ATP [cytosol] + Cu2+ [cytosol] + H2O [cytosol] -> ADP [cytosol] + H+ [cytosol] + Phosphate [cytosol] + Cu2+ [extracellular space]. Copper export via ATPase (EC 3.6.3.4), encoded by WP_073025985.1.
- H+ [extracellular space] + Diacetyl [cytosol] -> H+ [cytosol] + Diacetyl [extracellular space]. Diacetyl transport out via proton antiport, no gene assigned.
- D-Alanine [extracellular space] + H+ [extracellular space] <-> D-Alanine [cytosol] + H+ [cytosol]. D-alanine transport via proton symport, encoded by WP_073024653.1 or WP_073025211.1.
- Dihydroxyacetone [extracellular space] <-> Dihydroxyacetone [cytosol]. Dihydroxyacetone transport via facilitated diffusion, no gene assigned.
- ATP [cytosol] + H2O [cytosol] + Cys-Gly [extracellular space] -> ADP [cytosol] + Cys-Gly [cytosol] + H+ [cytosol] + Phosphate [cytosol]. Dipeptide transport via ABC system  cgly, encoded by WP_073023548.1 and WP_073023550.1 and WP_073023552.1 and WP_073023710.1.
- H+ [extracellular space] + D-Serine [extracellular space] <-> H+ [cytosol] + D-Serine [cytosol]. D-serine transport via proton symport, encoded by WP_073025211.1.
- Ethanolamine [extracellular space] + H+ [extracellular space] -> Ethanolamine [cytosol] + H+ [cytosol]. Ethanolamine transport inout via proton symport, encoded by WP_073026057.1.
- ATP [cytosol] + H2O [cytosol] + Fe2+ [extracellular space] -> ADP [cytosol] + Fe2+ [cytosol] + H+ [cytosol] + Phosphate [cytosol]. Iron (II) transport via ABC system, encoded by WP_073025264.1 or WP_073025536.1 or WP_073025768.1 or WP_073026142.1 or (WP_073024576.1 and WP_073024578.1) or (WP_073025536.1 and WP_073025537.1).
- H+ [extracellular space] + Folate [extracellular space] <-> H+ [cytosol] + Folate [cytosol]. Folate transport via proton simport, no gene assigned.
- Formate [extracellular space] + H+ [extracellular space] -> Formate [cytosol] + H+ [cytosol]. Formate transport in via proton symport, encoded by WP_073023449.1.
- Fumarate [extracellular space] + H+ [extracellular space] <-> Fumarate [cytosol] + H+ [cytosol]. Fumarate reversible transport via symport, encoded by WP_073026427.1.
- 2 Phosphate [cytosol] + D-Glucose 1-phosphate [extracellular space] -> D-Glucose 1-phosphate [cytosol] + 2 Phosphate [extracellular space]. Glucose 1 phosphate transport via phosphate antiport, no gene assigned.
- D-Galactose [extracellular space] + H+ [extracellular space] -> D-Galactose [cytosol] + H+ [cytosol]. D galactose transport in via proton symport, no gene assigned.
- Phosphoenolpyruvate [cytosol] + Galactitol [extracellular space] -> Galactitol 1-phosphate [cytosol] + Pyruvate [cytosol]. Galactitol transport via PEP:Pyr PTS, no gene assigned.
- ATP [cytosol] + H2O [cytosol] + L-Glutamate [extracellular space] -> ADP [cytosol] + L-Glutamate [cytosol] + H+ [cytosol] + Phosphate [cytosol]. L-glutamate transport via ABC system (EC 3.6.3.21), encoded by WP_073024002.1 and WP_073024003.1.
- L-Glutamate [extracellular space] + H+ [extracellular space] <-> L-Glutamate [cytosol] + H+ [cytosol]. L glutamate transport via proton symport  reversible, encoded by WP_073023396.1 or WP_073024151.1 or WP_073024506.1.
- L-Glutamate [extracellular space] + Sodium [extracellular space] -> L-Glutamate [cytosol] + Sodium [cytosol]. Na+/glutamate symport, encoded by WP_073023396.1 or WP_073024151.1.
- Glycine betaine [extracellular space] + H+ [extracellular space] <-> Glycine betaine [cytosol] + H+ [cytosol]. Glycine betaine transport via proton symport, reversible, encoded by WP_084524415.1.
- H+ [periplasm] + Hexadecanoate (n-C16:0) [periplasm] -> H+ [cytosol] + Hexadecanoate (n-C16:0) [cytosol]. Hexadecanoate transport via proton symport, encoded by WP_073023256.1.
- Hg2+ [extracellular space] <-> Hg2+ [cytosol]. Mercury transport, encoded by WP_073026092.1.
- Indole 3 acetaldehyde [cytosol] <-> Indole 3 acetaldehyde [extracellular space]. Indoleacetaldehyde transport  extracellular, no gene assigned.
- ATP [cytosol] + H2O [cytosol] + L-Isoleucine [extracellular space] -> ADP [cytosol] + H+ [cytosol] + L-Isoleucine [cytosol] + Phosphate [cytosol]. L-isoleucine transport via ABC system, encoded by WP_073025813.1 and WP_073025946.1 and WP_073025947.1 and WP_073025948.1 and WP_084524469.1.
- H+ [extracellular space] + L-Isoleucine [extracellular space] <-> H+ [cytosol] + L-Isoleucine [cytosol]. L isoleucine reversible transport via proton symport, encoded by WP_073026796.1.
- ATP [cytosol] + H2O [cytosol] + L-Leucine [extracellular space] -> ADP [cytosol] + H+ [cytosol] + L-Leucine [cytosol] + Phosphate [cytosol]. L-leucine transport via ABC system, encoded by WP_073025813.1 and WP_073025946.1 and WP_073025947.1 and WP_073025948.1 and WP_084524469.1.
- H+ [extracellular space] + L-Leucine [extracellular space] <-> H+ [cytosol] + L-Leucine [cytosol]. L leucine reversible transport via proton symport, encoded by WP_073026796.1.
- L-Leucine [periplasm] + Sodium [periplasm] <-> L-Leucine [cytosol] + Sodium [cytosol]. L-leucine transport in via sodium symport, no gene assigned.
- L-Lactate [cytosol] + Sodium [cytosol] + 2 H+ [extracellular space] + L-Malate [extracellular space] -> 2 H+ [cytosol] + L-Malate [cytosol] + L-Lactate [extracellular space] + Sodium [extracellular space]. Malate HNa lactate antiporter, encoded by WP_073026147.1.
- H+ [extracellular space] + L-Malate [extracellular space] <-> H+ [cytosol] + L-Malate [cytosol]. L malate reversible transport via proton symport, encoded by WP_073026427.1.
- H+ [extracellular space] + D-Mannose 1-phosphate [extracellular space] <-> H+ [cytosol] + D-Mannose 1-phosphate [cytosol]. MAN1P transport inout via proton symport, no gene assigned.
- ATP [cytosol] + H2O [cytosol] + L-Methionine [extracellular space] -> ADP [cytosol] + H+ [cytosol] + L-Methionine [cytosol] + Phosphate [cytosol]. L-methionine transport via ABC system, encoded by WP_073027145.1 and WP_073027149.1 and WP_084524695.1.
- Magnesium [extracellular space] -> Magnesium [cytosol]. Magnesium transport in/out via permease (no H+), encoded by WP_073023773.1.
- Sodium [cytosol] + 2 H+ [extracellular space] -> 2 H+ [cytosol] + Sodium [extracellular space]. Sodium proton antiporter (H:NA is 2), encoded by WP_073024078.1 and WP_084524275.1.
- H+ [extracellular space] + Nitrite [extracellular space] <-> H+ [cytosol] + Nitrite [cytosol]. Nitrite transport in via proton symport, reversible, no gene assigned.
- H+ [periplasm] + Undecaprenyl diphosphate galactose-rhamnose-mannose-abequose-acetyl [cytosol] -> H+ [cytosol] + Undecaprenyl diphosphate galactose-rhamnose-mannose-abequose-acetyl [periplasm]. O-antigen unit (O5) translocase, no gene assigned.
- Undecaprenyl diphosphate galactose-rhamnose-mannose-abequose-acetyl [periplasm] -> Undecaprenyl diphosphate galactose-rhamnose-mannose-abequose-acetyl [extracellular space]. O-antigen unit (O5) translocase, no gene assigned.
- H+ [periplasm] + Octadecanoate (n-C18:0) [periplasm] -> H+ [cytosol] + Octadecanoate (n-C18:0) [cytosol]. Octadecanoate transport via proton symport, no gene assigned.
- H+ [periplasm] + Octadecenoate (n-C18:1) [periplasm] -> H+ [cytosol] + Octadecenoate (n-C18:1) [cytosol]. Octadecenoate transport via proton symport, no gene assigned.
- Phthiocerol dimycocerosate A (Mtb) [cytosol] -> Phthiocerol dimycocerosate A (Mtb) [extracellular space]. Pdima translocase, no gene assigned.
- ATP [cytosol] + H2O [cytosol] + Phosphate [extracellular space] -> ADP [cytosol] + H+ [cytosol] + 2 Phosphate [cytosol]. Phosphate transport via ABC system (EC 3.6.3.27), encoded by WP_073024927.1 or (WP_073024925.1 and WP_073024926.1 and WP_073024927.1 and WP_073025040.1).
- 3 Sodium [extracellular space] + Phosphate [extracellular space] -> 3 Sodium [cytosol] + Phosphate [cytosol]. Phosphate transport in/out via three Na+ symporter, encoded by WP_073024495.1.
- ATP [cytosol] + H2O [cytosol] + Putrescine [extracellular space] -> ADP [cytosol] + H+ [cytosol] + Phosphate [cytosol] + Putrescine [cytosol]. Putrescine transport via ABC system (EC 3.6.3.31), encoded by WP_073024606.1 and WP_073025989.1 and WP_073025991.1 and WP_073026093.1.
- Quinate [extracellular space] <-> Quinate [periplasm]. QUINtex, no gene assigned.
- H+ [extracellular space] + Riboflavin [extracellular space] -> H+ [cytosol] + Riboflavin [cytosol]. Riboflavin transport in via proton symport, encoded by WP_073023402.1.
- 3 H+ [cytosol] + Nicotinamide adenine dinucleotide [cytosol] + Ferredoxin (reduced form 4:2) [cytosol] -> Nicotinamide adenine dinucleotide - reduced [cytosol] + 2 H+ [extracellular space] + Ferredoxin (oxidized form 4:2) [cytosol]. Ferredoxin:NAD oxidoreductase ( 2 protons traslocation), encoded by WP_073026121.1 and WP_073026123.1 and WP_073026124.1 and WP_073026203.1 and WP_073026204.1 and WP_084524510.1.
- ATP [cytosol] + H2O [cytosol] + Spermidine [extracellular space] -> ADP [cytosol] + H+ [cytosol] + Phosphate [cytosol] + Spermidine [cytosol]. Spermidine transport via ABC system (EC 3.6.3.31), encoded by WP_073024606.1 and WP_073025989.1 and WP_073025991.1 and WP_073026093.1.
- Sulfur [extracellular space] <-> Sulfur [cytosol]. Sulfur diffusion, spontaneous (no gene).
- Phosphoenolpyruvate [cytosol] + Sucrose [extracellular space] -> Pyruvate [cytosol] + Sucrose 6-phosphate [cytosol]. Sucrose transport via PEP:Pyr PTS, no gene assigned.
- H+ [extracellular space] + L-Threonine [extracellular space] <-> H+ [cytosol] + L-Threonine [cytosol]. L threonine reversible transport via proton symport, encoded by WP_073026163.1.
- H+ [extracellular space] + L-Tryptophan [extracellular space] <-> H+ [cytosol] + L-Tryptophan [cytosol]. L tryptophan reversible transport via proton symport, no gene assigned.
- H+ [periplasm] + Tetradecanoate (n-C14:0) [periplasm] -> H+ [cytosol] + Tetradecanoate (n-C14:0) [cytosol]. Tetradecanoate transport via proton symport, no gene assigned.
- H+ [extracellular space] + Uracil [extracellular space] -> H+ [cytosol] + Uracil [cytosol]. Uracil transport in via proton symport, encoded by WP_073025181.1.
- ATP [cytosol] + H2O [cytosol] + L-Valine [extracellular space] -> ADP [cytosol] + H+ [cytosol] + Phosphate [cytosol] + L-Valine [cytosol]. L-valine transport via ABC system, encoded by WP_073025813.1 and WP_073025946.1 and WP_073025947.1 and WP_073025948.1 and WP_084524469.1.
- H+ [extracellular space] + L-Valine [extracellular space] <-> H+ [cytosol] + L-Valine [cytosol]. L valine reversible transport via proton symport, encoded by WP_073026796.1.
- ATP [cytosol] + Calcium [cytosol] + H2O [cytosol] -> ADP [cytosol] + H+ [cytosol] + Phosphate [cytosol] + Calcium [extracellular space]. Calcium efflux  via ABC system (EC 3.6.3, 3.6.3.8), encoded by WP_073026368.1.
- Calcium [extracellular space] + Citrate [extracellular space] + H+ [extracellular space] -> Calcium [cytosol] + Citrate [cytosol] + H+ [cytosol]. Citrate transport in via Ca complex, encoded by WP_073023647.1.

Genes: WP_073025813.1, WP_073025946.1, WP_073025947.1, WP_073025948.1, WP_084524469.1, WP_073024151.1, WP_073026368.1, WP_073024502.1, WP_073027998.1, WP_073023647.1, WP_073025124.1, WP_073025125.1, WP_073025126.1, WP_073025439.1, WP_073025440.1, WP_073025441.1, WP_073025985.1, WP_073024653.1, WP_073025211.1, WP_073023548.1, WP_073023550.1, WP_073023552.1, WP_073023710.1, WP_073026057.1, WP_073025264.1, WP_073025536.1, WP_073025768.1, WP_073026142.1, WP_073024576.1, WP_073024578.1, WP_073025537.1, WP_073023449.1, WP_073026427.1, WP_073024002.1, WP_073024003.1, WP_073023396.1, WP_073024506.1, WP_084524415.1, WP_073023256.1, WP_073026092.1, WP_073026796.1, WP_073026147.1, WP_073027145.1, WP_073027149.1, WP_084524695.1, WP_073023773.1, WP_073024078.1, WP_084524275.1, WP_073024927.1, WP_073024925.1, WP_073024926.1, WP_073025040.1, WP_073024495.1, WP_073024606.1, WP_073025989.1, WP_073025991.1, WP_073026093.1, WP_073023402.1, WP_073026121.1, WP_073026123.1, WP_073026124.1, WP_073026203.1, WP_073026204.1, WP_084524510.1, WP_073026163.1, WP_073025181.1

Subsystem: Transport